Reactions without an EC number in the metabolic network bigg_Recon3D of Homo sapiens (Human) (part 13 of 14)

- 24R-Vitamin D-25-hydroxylase (D2) (24_25VITD2Hm): NADPH + H(+) + 25-hydroxyvitamin D2 + O2 => NADP(+) + (24R)-24,25-Dihydroxyvitamin D2/(24R)-24,25-dihydroxyergocalciferol + H2O [mitochondrion]. Genes: CYP24A1
- 1-alpha-Vitamin D-25-hydroxylase (D2) (25VITD2Hm): NADPH + H(+) + 25-hydroxyvitamin D2 + O2 => NADP(+) + 1alpha,25-dihydroxyvitamin D2 + H2O [mitochondrion]. Genes: CYP27B1
- 2-Aminoacrylate sulfotransferase (2AMACSULT): 3'-phosphoadenylyl sulfate + NADPH + 2-aminoprop-2-enoate => adenosine 3',5'-bisphosphate + NADP(+) + L-cysteate [cytoplasm]. Genes: SULT1A3
- 2-deoxy-D-ribose 1-phosphate phosphorylase (2DR1PP): 2-deoxy-alpha-D-ribose 1-phosphate + H2O => 2-deoxy-D-ribose + phosphate [cytoplasm]
- Hydroxylation of 3-Decaprenyl-4-hydroxybenzoate (NADH) (3DPHBH1): NADH + H(+) + 4-hydroxy-3-(all-trans-decaprenyl)benzoate + O2 => NAD(+) + 3,4-dihydroxy-5-(all-trans-decaprenyl)benzoate + H2O [mitochondrion]
- Cysteinesulfinic acid oxidase (3SALAOX): 2 3-sulfino-L-alanine + O2 => 2 L-cysteate [cytoplasm]
- 5alpha-Dihydrotestosterone sulfotransferase (5ADTSTSTERONESULT): 3'-phosphoadenylyl sulfate + 17beta-hydroxy-5alpha-androstan-3-one => adenosine 3',5'-bisphosphate + H(+) + 5alpha-dihydrotestosterone sulfate [cytoplasm]. Genes: SULT1A3 or SULT2A1
- Lactosylceramide 4-alpha-galactosyltransferase (A4GALTg): UDP-alpha-D-galactose + beta-D-galactosyl-N-(tetracosanoyl)sphingosine => UDP + Trihexosyl ceramide (homo sapiens) [Golgi apparatus]. Genes: A4GALT
- Lactosylceramide 4-alpha-galactosyltransferase (A4GALTc): UDP-alpha-D-galactose + beta-D-galactosyl-N-(tetracosanoyl)sphingosine => UDP + Trihexosyl ceramide (homo sapiens) [cytoplasm]. Genes: A4GALT
- Alpha 1,4-N-acetylglucosaminyltransferase, Golgi apparatus (A4GNT1g): T antigen (core 1) + UDP-N-acetyl-alpha-D-glucosamine => UDP + GlcNAc-alpha-1,4-Core 1 [Golgi apparatus]. Genes: A4GNT
- Alpha 1,4-N-acetylglucosaminyltransferase, Golgi apparatus (A4GNT2g): UDP-N-acetyl-alpha-D-glucosamine + Core 2 => UDP + GlcNAc-alpha-1,4-Core 2 [Golgi apparatus]. Genes: A4GNT
- ABO blood group (transferase A, alpha 1-3-N-acetylgalactosaminyltransferase; transferase B, alpha 1-3-galactosyltransferase) (ABO1g): UDP-N-acetyl-alpha-D-galactosamine + Type IH glycolipid => UDP + Type IA glycolipid [Golgi apparatus]. Genes: 28_AT1
- ABO blood group (transferase A, alpha 1-3-N-acetylgalactosaminyltransferase; transferase B, alpha 1-3-galactosyltransferase) (ABO2g): UDP-alpha-D-galactose + Type IH glycolipid => UDP + Type IB glycolipid [Golgi apparatus]. Genes: 28_AT1
- ABO blood group (transferase A, alpha 1-3-N-acetylgalactosaminyltransferase; transferase B, alpha 1-3-galactosyltransferase) (ABO3g): a neolactoside IV(2)-alpha-Fuc-nLc4Cer(d18:1(4E)) + UDP-alpha-D-galactose => UDP + (Gal)3 (Glc)1 (GlcNAc)1 (LFuc)1 (Cer)1 [Golgi apparatus]. Genes: 28_AT1
- ABO blood group (transferase A, alpha 1-3-N-acetylgalactosaminyltransferase; transferase B, alpha 1-3-galactosyltransferase) (ABO4g): a neolactoside IV(2)-alpha-Fuc-nLc4Cer(d18:1(4E)) + UDP-N-acetyl-alpha-D-galactosamine => UDP + (Gal)2 (GalNAc)1 (Glc)1 (GlcNAc)1 (LFuc)1 (Cer)1 [Golgi apparatus]. Genes: 28_AT1
- ABO blood group (transferase A, alpha 1-3-N-acetylgalactosaminyltransferase; transferase B, alpha 1-3-galactosyltransferase) (ABO5g): Type IIIH glycolipid + UDP-N-acetyl-alpha-D-galactosamine => UDP + Type IIIA glycolipid [Golgi apparatus]. Genes: 28_AT1
- ABO blood group (transferase A, alpha 1-3-N-acetylgalactosaminyltransferase; transferase B, alpha 1-3-galactosyltransferase) (ABO6g): VI2Fuc-nLc6 + UDP-N-acetyl-alpha-D-galactosamine => UDP + (Gal)3 (GalNac)1 (Glc)1 (GlcNac)2 (LFuc)1 (Cer)1 [Golgi apparatus]. Genes: 28_AT1
- ABO blood group (transferase A, alpha 1-3-N-acetylgalactosaminyltransferase; transferase B, alpha 1-3-galactosyltransferase) (ABO7g): UDP-N-acetyl-alpha-D-galactosamine + (Gal)4 (GalNAc)1 (Glc)1 (GlcNAc)2 (LFuc)2 (Cer)1 => UDP + Type IIIAb [Golgi apparatus]. Genes: 28_AT1
- ABO blood group (transferase A, alpha 1-3-N-acetylgalactosaminyltransferase; transferase B, alpha 1-3-galactosyltransferase) (ABO8g): VI2Fuc-nLc6 + UDP-alpha-D-galactose => UDP + (Gal)4 (Glc)1 (GlcNAc)2 (LFuc)1 (Cer)1 [Golgi apparatus]. Genes: 28_AT1
- ABO blood group (transferase A, alpha 1-3-N-acetylgalactosaminyltransferase; transferase B, alpha 1-3-galactosyltransferase) (ABO9g): 2 UDP-alpha-D-galactose + (Gal)4 (Glc)1 (GlcNAc)3 (LFuc)2 (Cer)1 => 2 UDP + (Gal)6 (Glc)1 (GlcNAc)3 (LFuc)2 (Cer)1 [Golgi apparatus]. Genes: 28_AT1
- Acetyl CoA acyltransferase tetracosanoyl CoA peroxisomal (ACACT9p): 3-oxohexacosanoyl-CoA + CoA => tetracosanoyl-CoA + acetyl-CoA [peroxisome]. Genes: ACAA1
- N-acetylgalactosamine kinase (ITP) (ACGALK2): ITP + N-acetyl-D-galactosamine => IDP + N-acetyl-alpha-D-galactosamine 1-phosphate + H(+) [cytoplasm]
- N-Acetylneuraminate 9-phosphate pyruvate-lyase (pyruvate-phosphorylating) (ACNAM9PL2): alpha-D-mannose 6-phosphate + phosphoenolpyruvate + H2O => 2-keto-3-deoxy-D-glycero-D-galactononic acid 9-phosphate + phosphate [cytoplasm]. Genes: NANS
- Acyl-Coenzyme A oxidase 2, branched chain (ACOX22x): 2 (24E)-3alpha,7alpha-dihydroxy-5beta-cholest-24-en-26-oyl-CoA + 2 FADH2 + 4 H(+) + O2 => 2 (24R,25R)-3alpha,7alpha,24-trihydroxy-5beta-cholestan-26-oyl-CoA + 2 FAD [peroxisome]. Genes: ACOX2
- Acyl-Coenzyme A oxidase 2, branched chain (ACOX2x): (25S)-3alpha,7alpha,12alpha-trihydroxy-5beta-cholestan-26-oyl-CoA + FADH2 + 6 H(+) + O2 => 3alpha,7alpha,12alpha-trihydroxy-5beta-cholest-24-en-26-oyl-CoA + FAD + 2 H2O [peroxisome]. Genes: ACOX2
- Acetol monooxygenase (ACTLMO): NADPH + hydroxyacetone + H(+) + O2 => NADP(+) + methylglyoxal + 2 H2O [cytoplasm]. Genes: CYP2E1
- Acetone monooxygenase (ACTNMO): NADPH + H(+) + acetone + O2 => NADP(+) + hydroxyacetone + H2O [cytoplasm]. Genes: CYP2E1
- Adenylate kinase (d form) (ADKd): dATP + dAMP <=> 2 dADP [cytoplasm]. Genes: AK5
- Production of adipoyl carnitine (ADPCOACROT): hexanedioyl-CoA + (R)-carnitine + H(+) <=> CoA + O-adipoylcarnitine [peroxisome]. Genes: CROT
- Production of adipoylcarnitine (C6DCc): hexanedioyl-CoA + (R)-carnitine + H(+) <=> CoA + O-adipoylcarnitine [cytoplasm]. Genes: CPT1C or CPT1A or CPT1B
- Carnitine O-palmitoyltransferase (ADRNCPT1): (7Z,10Z,13Z,16Z)-docosatetraenoyl-CoA + (R)-carnitine <=> CoA + (7Z,10Z,13Z,16Z)-docosatetraenoylcarnitine [cytoplasm]. Genes: CPT1C or CPT1A or CPT1B
- Carnitine transferase (ADRNCPT2): (7Z,10Z,13Z,16Z)-docosatetraenoyl-CoA + (R)-carnitine <=> CoA + (7Z,10Z,13Z,16Z)-docosatetraenoylcarnitine [mitochondrion]. Genes: CPT2
- N-acetyllactosaminide beta-1,3-N-acetylglucosaminyltransferase, Golgi apparatus (AG13T16g): Keratan sulfate II boisynthesis, precursor 2 + UDP-N-acetyl-alpha-D-glucosamine => UDP + Keratan sulfate II biosynthesis, precursor 3 [Golgi apparatus]. Genes: 146712_AT1 or B3GNT2 or B3GNT3 or B3GNT4 or B3GNT7 or B3GNT8 or B4GAT1
- N-acetyllactosaminide beta-1,3-N-acetylglucosaminyltransferase, Golgi apparatus (AG13T17g): Keratan sulfate II biosynthesis, precursor 4 + UDP-N-acetyl-alpha-D-glucosamine => UDP + Keratan sulfate II biosynthesis, precursor 5 [Golgi apparatus]. Genes: 146712_AT1 or B3GNT2 or B3GNT3 or B3GNT4 or B3GNT7 or B3GNT8 or B4GAT1
- N-acetyllactosaminide beta-1,3-N-acetylglucosaminyltransferase, Golgi apparatus (AG13T18g): Keratan sulfate II biosynthesis, precursor 7 + UDP-N-acetyl-alpha-D-glucosamine => UDP + Keratan sulfate II biosynthesis, precursor 8 [Golgi apparatus]. Genes: 146712_AT1 or B3GNT2 or B3GNT3 or B3GNT4 or B3GNT7 or B3GNT8 or B4GAT1
- N-acetyllactosaminide beta-1,3-N-acetylglucosaminyltransferase, Golgi apparatus (AG13T1g): Keratan sulfate II biosynthesis, precursor 2 + UDP-N-acetyl-alpha-D-glucosamine => UDP + Keratan sulfate II biosynthesis, precursor 3 [Golgi apparatus]. Genes: 146712_AT1 or B3GNT2 or B3GNT3 or B3GNT4 or B3GNT7 or B3GNT8 or B4GAT1
- N-acetyllactosaminide beta-1,3-N-acetylglucosaminyltransferase, Golgi apparatus (AG13T2g): Keratan sulfate II biosynthesis, precursor 4 + UDP-N-acetyl-alpha-D-glucosamine => UDP + Keratan sulfate II biosynthesis, precursor 5 [Golgi apparatus]. Genes: 146712_AT1 or B3GNT2 or B3GNT3 or B3GNT4 or B3GNT7 or B3GNT8 or B4GAT1
- N-acetyllactosaminide beta-1,3-N-acetylglucosaminyltransferase, Golgi apparatus (AG13T3g): Keratan sulfate II biosynthesis, precursor 7 + UDP-N-acetyl-alpha-D-glucosamine => UDP + Keratan sulfate II biosynthesis, precursor 8 [Golgi apparatus]. Genes: 146712_AT1 or B3GNT2 or B3GNT3 or B3GNT4 or B3GNT7 or B3GNT8 or B4GAT1
- 1-Acylglycerol-3-Phosphate O-Acyltransferase 1 (AGPAT1_1): Rtotalcoa c + 1-(9Z-octadecenoyl)-sn-glycero-3-phosphate => phosphatidate(2-) + CoA [cytoplasm]. Genes: MBOAT2 or AGPAT1 or AGPAT2 or AGPAT3 or AGPAT4 or AGPAT5 or GPAT4
- Beta-N-acetylhexosaminidase, lysosomal (AHEXASE2ly): Reducing GlcNAc removed form of n2m2nmasn (w/o peptide) + 3 H2O => (a-D-mannosyl)2-b-D-mannosyl-N-acetylglucosamine + 3 N-acetyl-D-glucosamine [lysosome]. Genes: (HEXA and HEXB) or HEXA or HEXB
- Beta-N-acetylhexosaminidase, lysosomal (AHEXASEly): De-Fuc, reducing GlcNAc removed, de-Sia, de-Gal form of PA6 (w/o peptide linkage) + 2 H2O => (a-D-mannosyl)2-b-D-mannosyl-N-acetylglucosamine + 2 N-acetyl-D-glucosamine [lysosome]. Genes: (HEXA and HEXB) or HEXA or HEXB
- Hydrolysis of Alanylalanine (ALAALACNc): 2 L-alanine <=> D-alanyl-D-alanine + H2O [cytoplasm]. Genes: CNDP2 or CNDP1
- Long-Chain-Aldehyde Dehydrogenase (RE3076X): NADH + 2 H(+) + 2,6,10,14-tetramethylpentadecanoate <=> NAD(+) + 2,6,10,14-tetramethylpentadecanal + H2O [peroxisome]
- Aldehyde dehydrogenase (pristanal, NAD) (ALDD21): NAD(+) + 2,6,10,14-tetramethylpentadecanal + H2O => NADH + 2 H(+) + 2,6,10,14-tetramethylpentadecanoate [cytoplasm]. Genes: ALDH3A2
- Aldose reductase (acetol) (ALR3): NADPH + hydroxyacetone => (S)-propane-1,2-diol + NADP(+) [cytoplasm]. Genes: AKR1A1 or AKR1B1 or AKR7A2
- Alpha-methylacyl-CoA racemase (reductase) (AMACR2p): 2 (25R)-3alpha,7alpha-dihydroxy-5beta-cholestan-26-oyl-CoA + O2 => 2 (24E)-3alpha,7alpha-dihydroxy-5beta-cholest-24-en-26-oyl-CoA + 2 H2O [peroxisome]. Genes: AMACR
- Alpha-amylase, extracellular (strch1 -> strch2) (AMY1e): Starch, structure 1 (1,6-{7[1,4-Glc], 4[1,4-Glc]}) + 8 H2O => 8 D-glucose + Starch, structure 2 (1,6-{2[1,4-Glc], [1,4-Glc]}) [extracellular region]. Genes: SLC3A2 or AMY1 or AMY1 or AMY1 or AMY2B or AMY2A or (SLC7A9 and SLC3A1)
- Alpha-amylase, extracellular (glygn2 -> glygn4) (AMY2e): Glycogen, structure 2 (glycogenin-1,6-{7[1,4-Glc], 4[1,4-Glc]}) + 8 H2O => Glycogen, structure 4 (glycogenin-1,6-{2[1,4-Glc], [1,4-Glc]}) + 8 D-glucose [extracellular region]. Genes: SLC3A2 or AMY1 or AMY1 or AMY1 or AMY2B or AMY2A or (SLC7A9 and SLC3A1)
- PPD2CSPp (PPD2CSPp): 6-amino-2-oxohexanoate => Delta(1)-piperideine-2-carboxylate + H2O [peroxisome]
- Apocarboxylase formation (APOCF): apocarboxylase (no Lys residue) + L-lysine => Apocarboxylase (Lys residue) + H2O [cytoplasm]
- Apocarboxylase formation, mitochondrial (APOCFm): apocarboxylase (no Lys residue) + L-lysine => Apocarboxylase (Lys residue) + H2O [mitochondrion]
- Proteolysis of apoC-Lys-btn (APOC_LYS_BTNP): [propionyl-CoA:carbon-dioxide ligase (ADP-forming)] + H2O => apocarboxylase (no Lys residue) + biocytin [cytoplasm]
- Proteolysis of apoC-Lys-btn, mitochondrial (APOC_LYS_BTNPm): [propionyl-CoA:carbon-dioxide ligase (ADP-forming)] + H2O => apocarboxylase (no Lys residue) + biocytin [mitochondrion]
- Arylsulfatase A (ARSA): Sulfatide galactocerebroside (homo sapiens) + H2O => a beta-D-galactosyl-(1<->1')-N-acylsphing-4-enine + sulfate [lysosome]. Genes: ARSA
- R group to palmitate conversion (ARTPLM3): Rtotalcoa c => hexadecanoyl-CoA [cytoplasm]
- R group to palmitate conversion (ARTPLM3m): Rtotalcoa c => hexadecanoyl-CoA [mitochondrion]
- Alpha-mannosidase, lysosomal (A_MANASEly): (a-D-mannosyl)2-b-D-mannosyl-N-acetylglucosamine + 2 H2O => 2 D-mannose + alpha-D-Manp-(1->4)-beta-D-GlcpNAc [lysosome]. Genes: MAN2B1
- Beta-1,3-galactosyltransferase 3 (B3GALT3g): UDP-N-acetyl-alpha-D-galactosamine + Trihexosyl ceramide (homo sapiens) => UDP + a globoside Gb4Cer (d18:1(4E)) [Golgi apparatus]. Genes: B3GALNT1
- Globotriaosylceramide 3-Beta-N-Acetylgalactosaminyltransferase (HMR_0806): UDP-N-acetyl-alpha-D-galactosamine + Trihexosyl ceramide (homo sapiens) => UDP + a globoside Gb4Cer (d18:1(4E)) [lysosome]. Genes: B3GALNT1
- Globotriaosylceramide 3-Beta-N-Acetylgalactosaminyltransferase (HMR_0805): UDP-N-acetyl-alpha-D-galactosamine + Trihexosyl ceramide (homo sapiens) => UDP + a globoside Gb4Cer (d18:1(4E)) [cytoplasm]. Genes: B3GALNT1
- Beta-1,3-galactosyltransferase 4 (B3GALT43g): UDP-alpha-D-galactose + GD2 (homo sapiens) => UDP + a ganglioside GD1b (d18:1(4E)) [Golgi apparatus]. Genes: B3GALT4
- Ganglioside Galactosyltransferase (HMR_0843): UDP-alpha-D-galactose + GD2 (homo sapiens) => UDP + a ganglioside GD1b (d18:1(4E)) [cytoplasm]. Genes: B3GALT4
- Beta-1,3-galactosyltransferase 4 (B3GALT44g): UDP-alpha-D-galactose + GT2 => UDP + GT1c (homo sapiens) [Golgi apparatus]. Genes: B3GALT4
- UDP-GlcNAc:betaGal beta-1,3-N-acetylglucosaminyltransferase 1 (B3GNT11g): UDP-N-acetyl-alpha-D-glucosamine + Lactoneotetraosylceramide => UDP + NLc5Cer [Golgi apparatus]. Genes: B3GNT2
- UDP-GlcNAc:betaGal beta-1,3-N-acetylglucosaminyltransferase 1 (B3GNT12g): UDP-N-acetyl-alpha-D-glucosamine + I-antigen => UDP + NLc7Cer [Golgi apparatus]. Genes: B3GNT2
- UDP-GlcNAc:betaGal beta-1,3-N-acetylglucosaminyltransferase 3, Golgi apparatus (B3GNT310g): UDP-alpha-D-galactose + a beta-D-GlcNAc-(1->3)-beta-D-Gal-(1->4)-beta-D-Glc-(1<->1)-Cer(d18:1(4E)) => UDP + Lactoneotetraosylceramide [Golgi apparatus]. Genes: B3GNT3
- UDP-GlcNAc:betaGal beta-1,3-N-acetylglucosaminyltransferase 3, Golgi apparatus (B3GNT311g): UDP-alpha-D-galactose + (Gal)2 (GalNAc)1 (Glc)1 (GlcNAc)1 (LFuc)1 (Cer)1 => UDP + (Gal)3 (GalNac)1 (Glc)1 (GlcNac)1 (LFuc)1 (Cer)1 [Golgi apparatus]. Genes: B3GNT3
- UDP-GlcNAc:betaGal beta-1,3-N-acetylglucosaminyltransferase 3, Golgi apparatus (B3GNT312g): UDP-alpha-D-galactose + NLc5Cer => UDP + I-antigen [Golgi apparatus]. Genes: B3GNT3
- HMR 0890 (HMR_0890): UDP-alpha-D-galactose + NLc5Cer => UDP + I-antigen [cytoplasm]. Genes: B4GALT1 or B4GALT2 or B4GALT3 or B4GALT4
- UDP-GlcNAc:betaGal beta-1,3-N-acetylglucosaminyltransferase 3, Golgi apparatus (B3GNT313g): (Gal)3 (GalNac)1 (Glc)1 (GlcNac)2 (LFuc)1 (Cer)1 + UDP-alpha-D-galactose => UDP + (Gal)4 (GalNAc)1 (Glc)1 (GlcNAc)2 (LFuc)1 (Cer)1 [Golgi apparatus]. Genes: B3GNT3
- UDP-GlcNAc:betaGal beta-1,3-N-acetylglucosaminyltransferase 3, Golgi apparatus (B3GNT314g): UDP-alpha-D-galactose + (Gal)3 (Glc)1 (GlcNAc)3 (Cer)1 => UDP + I-antigen [Golgi apparatus]. Genes: B3GNT3
- UDP-GlcNAc:betaGal beta-1,3-N-acetylglucosaminyltransferase 3, Golgi apparatus (B3GNT315g): UDP-alpha-D-galactose + NLc7Cer => UDP + NLc8Cer [Golgi apparatus]. Genes: B3GNT3
- UDP-GlcNAc:betaGal beta-1,3-N-acetylglucosaminyltransferase 3, Golgi apparatus (B3GNT31g): UDP-alpha-D-galactose + Trihexosyl ceramide (homo sapiens) => UDP + Gal-Gal-Gal-Glc-Cer (homo sapiens) [Golgi apparatus]. Genes: B3GNT3
- UDP-GlcNAc:betaGal beta-1,3-N-acetylglucosaminyltransferase 3, Golgi apparatus (B3GNT32g): UDP-alpha-D-galactose + Gal-Gal-Gal-Glc-Cer (homo sapiens) => UDP + Gal-Gal-Gal-Gal-Glc-Cer (homo sapiens) [Golgi apparatus]. Genes: B3GNT3
- UDP-GlcNAc:betaGal beta-1,3-N-acetylglucosaminyltransferase 3, Golgi apparatus (B3GNT33g): UDP-alpha-D-galactose + Gal-Gal-Gal-Gal-Glc-Cer (homo sapiens) => UDP + Gal-Gal-Gal-Gal-Gal-Glc-Cer (homo sapiens) [Golgi apparatus]. Genes: B3GNT3
- UDP-GlcNAc:betaGal beta-1,3-N-acetylglucosaminyltransferase 3, Golgi apparatus (B3GNT34g): a globoside GalGb4Cer (d18:1(4E)) + UDP-N-acetyl-alpha-D-glucosamine => UDP + GlcNAc-Gal globoside (homo sapiens) [Golgi apparatus]. Genes: B3GNT3
- UDP-GlcNAc:betaGal beta-1,3-N-acetylglucosaminyltransferase 3, Golgi apparatus (B3GNT35g): UDP-alpha-D-galactose + GlcNAc-Gal globoside (homo sapiens) => UDP + Gal-GlcNAc-Gal globoside (homo sapiens) [Golgi apparatus]. Genes: B3GNT3
- UDP-GlcNAc:betaGal beta-1,3-N-acetylglucosaminyltransferase 3, Golgi apparatus (B3GNT36g): a globoside Gb4Cer (d18:1(4E)) + N-acetyl-D-galactosamine => penicillin G + H2O [Golgi apparatus]. Genes: B3GNT3
- UDP-GlcNAc:betaGal beta-1,3-N-acetylglucosaminyltransferase 3, Golgi apparatus (B3GNT37g): UDP-alpha-D-galactose + GM2alpha (homo sapiens) => UDP + a ganglioside GM1alpha (d18:1(4E)) [Golgi apparatus]. Genes: B3GNT3
- HMR 0765 (HMR_0765): UDP-alpha-D-galactose + Glucocerebroside (homo sapiens) => UDP + beta-D-galactosyl-N-(tetracosanoyl)sphingosine [endoplasmic reticulum]. Genes: 146712_AT1 or 200810_AT1 or 644378_AT1 or 644974_AT1 or A4GNT or B3GALNT2 or B3GLCT or B3GNT2 or B3GNT3 or B3GNT4 or B3GNT5 or B3GNT6 or B3GNT7 or B3GNT8 or B3GNT9 or B3GALT1 or B3GALT2 or B3GALT5 or B4GALNT2 or B4GALNT3 or B4GALNT4 or B4GALT1 or B4GALT2 or B4GALT3 or B4GALT4 or B4GALT5 or B4GALT6 or B4GALT7 or POFUT3 or POFUT4 or FUT4 or FUT7 or FUT9 or GALNT7 or GBGT1 or GCNT7 or GLT6D1 or GLT8D1 or GLT8D2 or GALNTL5 or MGAT4D or MGAT5B or OGT or POGLUT1 or PIGB or PIGM or PIGV or PIGZ or POMGNT1 or STT3A or STT3B or UGGT1 or UGGT2
- UDP-GlcNAc:betaGal beta-1,3-N-acetylglucosaminyltransferase 3, Golgi apparatus (B3GNT39g): UDP-alpha-D-galactose + Glucocerebroside (homo sapiens) => UDP + beta-D-galactosyl-N-(tetracosanoyl)sphingosine [Golgi apparatus]. Genes: B3GNT3
- UDP-GlcNAc:betaGal beta-1,3-N-acetylglucosaminyltransferase 5 (B3GNT51g): beta-D-galactosyl-N-(tetracosanoyl)sphingosine + UDP-N-acetyl-alpha-D-glucosamine => UDP + a beta-D-GlcNAc-(1->3)-beta-D-Gal-(1->4)-beta-D-Glc-(1<->1)-Cer(d18:1(4E)) [Golgi apparatus]. Genes: B3GNT5
- Lactosylceramide 1, 3-N-Acetyl-Beta-D-Glucosaminyltransferase (HMR_0859): beta-D-galactosyl-N-(tetracosanoyl)sphingosine + UDP-N-acetyl-alpha-D-glucosamine => UDP + a beta-D-GlcNAc-(1->3)-beta-D-Gal-(1->4)-beta-D-Glc-(1<->1)-Cer(d18:1(4E)) [cytoplasm]. Genes: B3GNT5
- Band membrane protein-methyltransferase (BANDMT): S-adenosyl-L-homocysteine + Band membrane protein (methylated, universal, erythrocyte -> 2.1,3,4.1) <=> S-adenosyl-L-methionine + Band membrane protein (universal, erythrocyte -> 2.1,3,4.1) [cytoplasm]
- Binding of betaglucans with glycocholate in the intestinal lumen, reducing serum cholsterol levels. (BGLUGCHe): glycocholate + Beta-glucans => Beta glucan-glycocholate complex [extracellular region]
- Binding of betaglucans with taurocholate in the intestinal lumen, reducing serum cholsterol levels. (BGLUTCHLe): taurocholate + Beta-glucans => Beta glucan-taurocholic acid complex [extracellular region]
- Binding of betaglucans with taurodeoxycholate in the intestinal lumen, reducing serum cholsterol levels. (BGLUTDECHOe): taurodeoxycholate + Beta-glucans => Beta glucan-taurodeoxycholic acid complex [extracellular region]
- Beta-mannosidase, lysosomal (B_MANNASEly): alpha-D-Manp-(1->4)-beta-D-GlcpNAc + H2O => D-mannose + N-acetyl-D-glucosamine [lysosome]. Genes: MANBA
- Production of sebacoyl carnitine (SEBCOACROT): (R)-carnitine + H(+) + decanedioyl-CoA <=> CoA + O-sebacoylcarnitine [peroxisome]. Genes: CROT
- Production of sebacoylcarnitine (C10DCc): (R)-carnitine + H(+) + decanedioyl-CoA <=> CoA + O-sebacoylcarnitine [cytoplasm]. Genes: CPT1C or CPT1A or CPT1B
- Production of 3-OHdecanoylcarnitinec (C10OHc): (R)-carnitine + (3S)-hydroxydecanoyl-CoA <=> CoA + 3-hydroxydecanoylcarnitine [cytoplasm]. Genes: CPT1C or CPT1A or CPT1B
- Production of 3-OHdodecanoylcarnitinec (C12OHc): (R)-carnitine + (3S)-3-hydroxydodecanoyl-CoA <=> CoA + 3-hydroxydodecanoylcarnitine [cytoplasm]. Genes: CPT1C or CPT1A or CPT1B
- Production of 3-hydroxytetradecanoylcarnitine (C14OHc): (R)-carnitine + (3S)-hydroxytetradecanoyl-CoA <=> CoA + 3-hydroxytetradecanoylcarnitine [cytoplasm]. Genes: CPT1C or CPT1A or CPT1B
- Carnitine O-palmitoyltransferase (C161CPT12): (2E)-hexadecenoyl-CoA + (R)-carnitine <=> CoA + (2E)-hexadecenoylcarnitine [cytoplasm]. Genes: CPT1C or CPT1A or CPT1B
- C161 transport into the mitochondria (C161CPT22): (2E)-hexadecenoyl-CoA + (R)-carnitine <=> CoA + (2E)-hexadecenoylcarnitine [mitochondrion]. Genes: CPT2
- Production of 3-hydroxyhexadecanoylcarnitinec (C16OHc): (R)-carnitine + (3R)-hydroxyhexadecanoyl-CoA <=> CoA + 3-hydroxyhexadecanoylcarnitine [cytoplasm]. Genes: CPT1C or CPT1A or CPT1B
- Carnitine O-Acetyltransferase (HMR_2827): (R)-carnitine + (9Z)-octadecenoyl-CoA <=> CoA + Octadecenoyl carnitine [endoplasmic reticulum]. Genes: CRAT
- Carnitine octadecenoyl transferase (C181CPT1): (R)-carnitine + (9Z)-octadecenoyl-CoA <=> CoA + Octadecenoyl carnitine [cytoplasm]. Genes: CPT1C or CPT1A or CPT1B
- Carnitine octadecenoyl transferase (C181CPT2): (R)-carnitine + (9Z)-octadecenoyl-CoA <=> CoA + Octadecenoyl carnitine [mitochondrion]. Genes: CPT2
- Carnitine C22:6 transferase (C226CPT1): (4Z,7Z,10Z,13Z,16Z,19Z)-docosahexaenoyl-CoA + (R)-carnitine <=> CoA + Cervonyl carnitine [cytoplasm]. Genes: CPT1C or CPT1A or CPT1B
- C226 transport into the mitochondria (C226CPT2): (4Z,7Z,10Z,13Z,16Z,19Z)-docosahexaenoyl-CoA + (R)-carnitine <=> CoA + Cervonyl carnitine [mitochondrion]. Genes: CPT2
- Production of 3-hydroxybytyryl carnitinec (C4OHc): (R)-carnitine + (3R)-3-hydroxybutanoyl-CoA <=> CoA + 3-hydroxybutyrylcarnitine [cytoplasm]. Genes: CPT1C or CPT1A or CPT1B
- C-4 methyl sterol oxidase (C4STMO2Pr): NADP(+) + 3-dehydro-4alpha-methylzymosterol + O2 => NADPH + CO2 + H(+) + zymosterone [endoplasmic reticulum]. Genes: NSDHL
- C-4 methyl sterol oxidase (C4STMO2r): NAD(+) + 3-dehydro-4alpha-methylzymosterol + O2 => NADH + CO2 + H(+) + zymosterone [endoplasmic reticulum]. Genes: MSMO1 or NSDHL
- Production of tiglylcarnitine (C51CPT1): (R)-carnitine + (2E)-2-methylbut-2-enoyl-CoA <=> CoA + O-tiglylcarnitine [cytoplasm]. Genes: CPT1C or CPT1A or CPT1B
- Production of suberyl carnitine (SUBERCROT): octanedioyl-CoA + (R)-carnitine <=> CoA + O-octanedioylcarnitine [peroxisome]. Genes: CROT
- Production of suberylcarnitine (C8DCc): octanedioyl-CoA + (R)-carnitine <=> CoA + O-octanedioylcarnitine [cytoplasm]. Genes: CPT1C or CPT1A or CPT1B
- Carbamoyl phosphate phosphotransferase, endoplasmic reticulum (CBPPer): D-glucose + carbamoyl phosphate + H(+) => D-glucose 6-phosphate + CO2 + NH4(+) [endoplasmic reticulum]. Genes: G6PC1 or G6PC2 or G6PC3
- Phosphatidylinositol synthase (Homo sapiens) (CDIPTr): CMP + 1-phosphatidyl-1D-myo-inositol(1-) <=> a CDP-1,2-diacyl-sn-glycerol + myo-inositol [cytoplasm]. Genes: CDIPT
- Choline phosphotransferase (CEPTC): CDP-choline + Diacylglycerol (homo sapiens) => CMP + phosphatidylcholine(1+) [cytoplasm]. Genes: CEPT1 or CHPT1
- Cholesterol 25-hydroxylase (CH25H): cholesterol + NADPH + H(+) + O2 => NADP(+) + 25-hydroxycholesterol + H2O [endoplasmic reticulum]. Genes: CH25H
- Chitinase, extracellular (CHTNASEe): beta-tri-N-acetylchitotriose + 2 H2O => 3 N-acetyl-D-glucosamine [extracellular region]. Genes: CHIA
- CHTNASE (CHTNASE): beta-tri-N-acetylchitotriose + 2 H2O => 3 N-acetyl-D-glucosamine [cytoplasm]. Genes: CHIA or CHIT1 or MANSC1
- Carnitine O-palmitoyltransferase (CLPNDCPT1): (7Z,10Z,13Z,16Z,19Z)-docosapentaenoyl-CoA + (R)-carnitine <=> CoA + (4E,7E,10E,13E,16E,19E)-docosahexaenoylcarnitine [cytoplasm]. Genes: CPT1C or CPT1A or CPT1B
- Carnitine transferase (CLPNDCPT2): (7Z,10Z,13Z,16Z,19Z)-docosapentaenoyl-CoA + (R)-carnitine <=> CoA + (4E,7E,10E,13E,16E,19E)-docosahexaenoylcarnitine [mitochondrion]. Genes: CPT2
- Cardiolipin synthase (homo sapiens) (CLS_hs): Phosphatidylglycerol (homo sapiens) + a CDP-1,2-diacyl-sn-glycerol => CMP + Cardiolipin [cytoplasm]. Genes: CRLS1
- CDP-Diacylglycerol:Phosphatidylglycerol 3-Phosphatidyltransferase (HMR_0586): Phosphatidylglycerol (homo sapiens) + a CDP-1,2-diacyl-sn-glycerol => CMP + Cardiolipin [mitochondrion]. Genes: CRLS1
- Methyltransferase COQ3 (COQ3m): S-adenosyl-L-methionine + 3-demethylubiquinone-10 => S-adenosyl-L-homocysteine + ubiquinone-10 + H(+) [mitochondrion]. Genes: COQ3
- Ubiquinone biosynthesis methyltransferase COQ5 (COQ5m): S-adenosyl-L-methionine + 2-methoxy-6-all-trans-decaprenyl-1,4-benzoquinone => S-adenosyl-L-homocysteine + H(+) + 2-methoxy-5-methyl-6-all-trans-decaprenyl-1,4-benzoquinone [mitochondrion]
- Ubiquinone biosynthesis monooxgenase COQ6 (COQ6m): 2-methoxy-6-(all-trans-decaprenyl)phenol + O2 => 2-methoxy-6-all-trans-decaprenyl-1,4-benzoquinone + H2O [mitochondrion]. Genes: COQ6
- Ubiquinone biosynthesis COQ7 (COQ7m): NADPH + H(+) + O2 + 2-methoxy-5-methyl-6-all-trans-decaprenyl-1,4-benzoquinone => NADP(+) + 3-demethylubiquinone-10 + H2O [mitochondrion]. Genes: COQ7
- Core 5 alpha-GalNAc-transferase, Golgi apparatus (CORE5GTg): UDP-N-acetyl-alpha-D-galactosamine + N-Acetyl-alpha-D-galactosaminyl-polypeptide => UDP + Core5 [Golgi apparatus]
- Core 6 beta-GlcNAc-transferase A, Golgi apparatus (CORE6GTg): UDP-N-acetyl-alpha-D-glucosamine + N-Acetyl-alpha-D-galactosaminyl-polypeptide => UDP + core 6 [Golgi apparatus]. Genes: GCNT1
- Core 7 alpha-GalNAc-transferase, Golgi apparatus (CORE7GTg): UDP-N-acetyl-alpha-D-galactosamine + N-Acetyl-alpha-D-galactosaminyl-polypeptide => UDP + Core7 [Golgi apparatus]
- N-acetylgalactosamine 3-alpha-galactosyltransferase, Golgi apparatus (CORE8GTg): UDP-alpha-D-galactose + N-Acetyl-alpha-D-galactosaminyl-polypeptide => UDP + Core8 [Golgi apparatus]
- Adenylate kinase (CPK1): 2 CDP <=> CMP + CTP [cytoplasm]. Genes: CMPK1
- Cytidylate kinase (CMP,CTP),nuclear (CYTK6n): 2 CDP <=> CMP + CTP [nucleus]. Genes: CMPK1
- Creatinine synthase (CRTNsyn_cho): N-phosphocreatine => creatinine + phosphate [cytoplasm]
- Chondroitin sulfate A proteoglycan protease, lysosome (endosome) (CSAPASEly): Chondroitin sulfate A (GalNAc4S-GlcA) proteoglycan + H2O => Protein serine + Chondroitin sulfate A (GalNAc4S-GlcA), free chain [lysosome]
- Chondroitin sulfate B proteoglycan protease, lysosome (endosome) (CSBPASEly): Chondroitin sulfate B / dermatan sulfate (IdoA2S-GalNAc4S) proteoglycan + H2O => Protein serine + Chondroitin sulfate B / dermatan sulfate (IdoA2S-GalNAc4S), free chain [lysosome]
- Chondroitin sulfate C proteoglycan protease, lysosome (endosome) (CSCPASEly): Chondroitin sulfate C (GalNAc6S-GlcA) proteoglycan + H2O => Protein serine + Chondroitin sulfate C (GalNAc6S-GlcA), free chain [lysosome]
- Chondroitin sulfate D proteoglycan protease, lysosome (endosome) (CSDPASEly): Chondroitin sulfate D (GlcNAc6S-GlcA2S) proteoglycan + H2O => Protein serine + Chondroitin sulfate D (GlcNAc6S-GlcA2S), free chain [lysosome]
- Chondroitin sulfate E proteoglycan protease, lysosome (endosome) (CSEPASEly): Chondroitin sulfate E (GalNAc4,6diS-GlcA) proteoglycan + H2O => Protein serine + Chondroitin sulfate E (GalNAc4,6diS-GlcA), free chain [lysosome]
- Cytidylate kinase (CMP,dGTP) (CYTK10): CDP + dGDP <=> CMP + dGTP [cytoplasm]. Genes: CMPK1
- Cytidylate kinase (CMP,dGTP),nuclear (CYTK10n): CDP + dGDP <=> CMP + dGTP [nucleus]. Genes: CMPK1
- Cytidylate kinase (dCMP,dGTP) (CYTK11): dCMP + dGTP <=> dCDP + dGDP [cytoplasm]. Genes: CMPK1
- Cytidylate kinase (dCMP,dGTP),nuclear (CYTK11n): dCMP + dGTP <=> dCDP + dGDP [nucleus]. Genes: CMPK1
- Cytidylate kinase (dCMP,dCTP) (CYTK12): dCMP + dCTP <=> 2 dCDP [cytoplasm]. Genes: CMPK1
- Cytidylate kinase (dCMP,dCTP),nuclear (CYTK12n): dCMP + dCTP <=> 2 dCDP [nucleus]. Genes: CMPK1
- Cytidylate kinase (dCMP,dATP) (CYTK13): dCMP + dATP <=> dCDP + dADP [cytoplasm]. Genes: CMPK1
- Cytidylate kinase (dCMP,dATP),nuclear (CYTK13n): dCMP + dATP <=> dCDP + dADP [nucleus]. Genes: CMPK1
- Cytidylate kinase (dCMP,UTP) (CYTK14): UTP + dCMP <=> UDP + dCDP [cytoplasm]. Genes: CMPK1
- Cytidylate kinase (dCMP,CTP),nuclear (CYTK14n): UTP + dCMP <=> UDP + dCDP [nucleus]. Genes: CMPK1
- Adenylate kinase (CYTK2_1): CDP + dCDP <=> CTP + dCMP [cytoplasm]. Genes: CMPK1
- Cytidylate kinase (dCMP,CTP),nuclear (CYTK3n): CDP + dCDP <=> CTP + dCMP [nucleus]. Genes: CMPK1
- Cytidylate kinase (CMP)(GTP) (CYTK3): CDP + GDP <=> CMP + GTP [cytoplasm]. Genes: AK5
- Cytidylate kinase (CMP),nuclear (CYTK5n): CDP + GDP <=> CMP + GTP [nucleus]. Genes: CMPK1
- Cytidylate kinase (dCMP)(GTP) (CYTK4): GDP + dCDP <=> GTP + dCMP [cytoplasm]. Genes: AK5
- Cytidylate kinase (dCMP,GTP),nuclear (CYTK4n): GDP + dCDP <=> GTP + dCMP [nucleus]. Genes: CMPK1
- Cytidylate kinase (CMP,UTP) (CYTK7): UTP + CMP <=> UDP + CDP [cytoplasm]. Genes: CMPK1
- Cytidylate kinase (CMP,UTP),nuclear (CYTK7n): UTP + CMP <=> UDP + CDP [nucleus]. Genes: CMPK1
- Cytidylate kinase (CMP,dATP) (CYTK8): CDP + dADP <=> CMP + dATP [cytoplasm]. Genes: CMPK1
- Cytidylate kinase (CMP,dATP),nuclear (CYTK8n): CDP + dADP <=> CMP + dATP [nucleus]. Genes: CMPK1
- Cytidylate kinase (CMP,dCTP) (CYTK9): CDP + dCDP <=> CMP + dCTP [cytoplasm]. Genes: CMPK1
- Cytidylate kinase (CMP,dCTP),nuclear (CYTK9n): CDP + dCDP <=> CMP + dCTP [nucleus]. Genes: CMPK1
- Diacylglycerol phosphate kinase (homo sapiens) (DAGK_hs): ATP + Diacylglycerol (homo sapiens) => phosphatidate(2-) + ADP [cytoplasm]. Genes: DGKA or DGKB or DGKD or DGKE or DGKG or DGKH or DGKI or DGKQ or DGKZ
- Diacylglycerol phosphate kinase (homo sapiens) (DAGKn_hs): ATP + Diacylglycerol (homo sapiens) => phosphatidate(2-) + ADP [nucleus]. Genes: DGKI or DGKZ
- Carnitine O-palmitoyltransferase (DCSPTN1CPT1): (R)-carnitine + (4Z,7Z,10Z,13Z,16Z)-docosapentaenoyl-CoA <=> CoA + (4E,7E,10E,13E,16E)-docosapentaenoylcarnitine [cytoplasm]. Genes: CPT1C or CPT1A or CPT1B
- Carnitine transferase (DCSPTN1CPT2): (R)-carnitine + (4Z,7Z,10Z,13Z,16Z)-docosapentaenoyl-CoA <=> CoA + (4E,7E,10E,13E,16E)-docosapentaenoylcarnitine [mitochondrion]. Genes: CPT2
- Palmitoyl-CoA desaturase (n-C16:0CoA -> n-C16:1CoA) (DESAT16_2): hexadecanoyl-CoA + NADH + H(+) + O2 => (9Z)-hexadecenoyl-CoA + NAD(+) + 2 H2O [cytoplasm]. Genes: SCD
- Fatty acyl-CoA desaturase (n-C18:2CoA -> n-C18:3CoA) (DESAT18_10): (9Z,12Z,15Z)-octadecatrienoyl-CoA + NADH + H(+) + O2 => (6Z,9Z,12Z,15Z)-octadecatetraenoyl-CoA + NAD(+) + 2 H2O [cytoplasm]. Genes: FADS2
- Stearoyl-CoA desaturase (n-C18:0CoA -> n-C18:1CoA) (DESAT18_3): octadecanoyl-CoA + NADH + H(+) + O2 => (9Z)-octadecenoyl-CoA + NAD(+) + 2 H2O [cytoplasm]. Genes: SCD
- Stearoyl-CoA desaturase (n-C18:0CoA -> n-C18:1CoA) (DESAT18_5): octadecanoyl-CoA + NADH + H(+) + O2 => (2E)-octadecenoyl-CoA + NAD(+) + 2 H2O [cytoplasm]. Genes: SCD
- Fatty acyl-CoA desaturase (n-C18:1CoA -> n-C18:2CoA) (DESAT18_6): (9Z)-octadecenoyl-CoA + NADH + H(+) + O2 => NAD(+) + (9Z,12Z)-octadecadienoyl-CoA + 2 H2O [cytoplasm]. Genes: FADS2
- Fatty acyl-CoA desaturase (n-C18:1CoA -> n-C18:2CoA) (DESAT18_8): (2E)-octadecenoyl-CoA + NADH + H(+) + O2 => NAD(+) + (9Z,12Z)-octadecadienoyl-CoA + 2 H2O [cytoplasm]. Genes: FADS2
- Fatty acyl-CoA desaturase (n-C20:3CoA -> n-C20:4CoA) (DESAT20_1): (8Z,11Z,14Z)-eicosatrienoyl-CoA + NADH + H(+) + O2 => (5Z,8Z,11Z,14Z)-eicosatetraenoyl-CoA + NAD(+) + 2 H2O [cytoplasm]. Genes: 3992_AT1
- Fatty acyl-CoA desaturase (n-C20:4CoA -> n-C20:5CoA) (DESAT20_2): NADH + (8Z,11Z,14Z,17Z)-eicosatetraenoyl-CoA + H(+) + O2 => (5Z,8Z,11Z,14Z,17Z)-eicosapentaenoyl-CoA + NAD(+) + 2 H2O [cytoplasm]. Genes: 3992_AT1
- Fatty acyl-CoA desaturase (n-C22:4CoA -> n-C22:5CoA) (DESAT22_1p): (7Z,10Z,13Z,16Z)-docosatetraenoyl-CoA + NADH + H(+) + O2 => (4Z,7Z,10Z,13Z,16Z)-docosapentaenoyl-CoA + NAD(+) + 2 H2O [peroxisome]
- Fatty acyl-CoA desaturase (n-C22:5CoA -> n-C22:6CoA) (DESAT22_2p): (7Z,10Z,13Z,16Z,19Z)-docosapentaenoyl-CoA + NADH + H(+) + O2 => (4Z,7Z,10Z,13Z,16Z,19Z)-docosahexaenoyl-CoA + NAD(+) + 2 H2O [peroxisome]
- Fatty acyl-CoA desaturase (n-C24:5CoA -> n-C24:6CoA) (DESAT24_1): (9Z,12Z,15Z,18Z,21Z)-tetracosapentaenoyl-CoA + NADH + H(+) + O2 => (6Z,9Z,12Z,15Z,18Z,21Z)-tetracosahexaenoyl-CoA + NAD(+) + 2 H2O [cytoplasm]. Genes: FADS2
- Deoxyguanylate kinase (dGMP:dATP) (mitochondrial) (DGK2m): dATP + dGMP <=> dGDP + dADP [mitochondrion]
- 24-dehydrocholesterol reductase [Precursor] (DHCR241r): FADH2 + 2 H(+) + zymosterol => FAD + 5alpha-cholest-8-en-3beta-ol [endoplasmic reticulum]. Genes: DHCR24
- 24-dehydrocholesterol reductase [Precursor] (DHCR242r): FADH2 + 2 H(+) + 5alpha-cholesta-7,24-dien-3beta-ol => FAD + lathosterol [endoplasmic reticulum]. Genes: CYP7A1 or DHCR24
- 24-dehydrocholesterol reductase [Precursor] (DHCR243r): FADH2 + 2 H(+) + desmosterol => cholesterol + FAD [endoplasmic reticulum]. Genes: DHCR24
- Dihydroceramide desaturase (DHCRD1): Dihydroceramide (homo sapiens) + NADP(+) => Ceramide (homo sapiens) + NADPH [cytoplasm]. Genes: DEGS1 or DEGS2
- Dihydroceramide desaturase (DHCRD2): Dihydroceramide (homo sapiens) + FAD => Ceramide (homo sapiens) + FADH2 [cytoplasm]. Genes: DEGS1 or DEGS2
- Carnitine O-Acetyltransferase (HMR_2890): (8Z,11Z,14Z)-eicosatrienoyl-CoA + (R)-carnitine <=> CoA + dihomo-gamma-linolenyl carnitine [endoplasmic reticulum]. Genes: CRAT
- Carnitine O-palmitoyltransferase (DLNLCGCPT1): (8Z,11Z,14Z)-eicosatrienoyl-CoA + (R)-carnitine <=> CoA + dihomo-gamma-linolenyl carnitine [cytoplasm]. Genes: CPT1C or CPT1A or CPT1B
- Carnitine transferase (DLNLCGCPT2): (8Z,11Z,14Z)-eicosatrienoyl-CoA + (R)-carnitine <=> CoA + dihomo-gamma-linolenyl carnitine [mitochondrion]. Genes: CPT2
- 2,3-dioxo-L-gulonate:hydrogen peroxide oxireductase (DOGULNO1): 2,3-dioxo-L-gulonate + H2O2 => L-threonate + 2 H(+) + oxalate [cytoplasm]
- L-dopachrome isomerase 1 (DOPACHRMISO): 2 leucodopachrome + O2 => 2 L-dopachrome + 2 H(+) + 2 H2O [cytoplasm]. Genes: TYR
- Dopaquinone isomerase 1 (DOPAQNISO1): leucodopachrome <=> L-dopaquinone [cytoplasm]
- L-erythro-4-Hydroxyglutamate:2-oxoglutarate aminotransferase 2, mitochondrial (EHGLAT2m): oxaloacetate + (4S)-4-hydroxy-L-glutamate => 4-hydroxy-2-oxoglutarate + L-aspartate [mitochondrion]. Genes: GOT2
- Carnitine O-palmitoyltransferase (EICOSTETCPT1): (R)-carnitine + (8Z,11Z,14Z,17Z)-eicosatetraenoyl-CoA <=> CoA + Eicosatetranoyl carnitine [cytoplasm]. Genes: CPT1C or CPT1A or CPT1B
- Carnitine transferase (EICOSTETCPT2): (R)-carnitine + (8Z,11Z,14Z,17Z)-eicosatetraenoyl-CoA <=> CoA + Eicosatetranoyl carnitine [mitochondrion]. Genes: CPT2
- Carnitine O-palmitoyltransferase (ELAIDCPT1): (2E)-octadecenoyl-CoA + (R)-carnitine <=> CoA + (9E)-octadec-9-enoylcarnitine [cytoplasm]. Genes: CPT1C or CPT1A or CPT1B
- Carnitine transferase (ELAIDCPT2): (2E)-octadecenoyl-CoA + (R)-carnitine <=> CoA + (9E)-octadec-9-enoylcarnitine [mitochondrion]. Genes: CPT2
- Endo-beta-N-acetylglucosaminidase, lysosomal (ENGASEly): De-Fuc form of PA6 (w/o peptide linkage) + H2O => N-acetyl-D-glucosamine + De-Fuc, reducing GlcNAc removed form of PA6 (w/o peptide linkage) [lysosome]
- Endo-beta-N-acetylglucosaminidase, lysosomal (ENGASE2ly): N2m2nmasn (w/o peptide linkage) + H2O => N-acetyl-D-glucosamine + Reducing GlcNAc removed form of n2m2nmasn (w/o peptide) [lysosome]
- Endo-beta-N-acetylglucosaminidase, lysosomal (ENGASE3ly): Keratan sulfate I, degradation product 2 + H2O => Keratan sulfate I, degradation product 3 + N-acetyl-D-glucosamine [lysosome]
- Electron transfer flavoprotein-ubiquinone oxidoreductase (ETFQO): Electron transfer flavoprotein reduced + ubiquinone-10 => ubiquinol-10 + Electron transfer flavoprotein oxidized [mitochondrion]. Genes: ETFDH
- Ethanol monooxygenase (ETOHMO): ethanol + NADPH + H(+) + O2 => NADP(+) + acetaldehyde + 2 H2O [cytoplasm]. Genes: CYP2E1
- Long-Chain-Fatty-Acid Coenzyme A Ligase (HMR_2963): CoA + ATP + 3 H(+) + vaccenic acid => diphosphate + AMP + Vaccenyl coenzyme A [endoplasmic reticulum]. Genes: SLC27A2 or ACSL1 or ACSBG1 or ACSBG2 or ACSL3 or ACSL4 or ACSL5 or ACSL6
- Fatty-acid--CoA ligase (FACOAL1812): CoA + ATP + 3 H(+) + vaccenic acid => diphosphate + AMP + Vaccenyl coenzyme A [cytoplasm]. Genes: SLC27A2 or ACSL1 or ACSBG1 or ACSBG2 or ACSL3 or ACSL4 or ACSL5 or ACSL6
- Fatty-acid--CoA ligase (FACOAL1813): CoA + (9E)-octadecenoate + ATP => (2E)-octadecenoyl-CoA + diphosphate + AMP [cytoplasm]. Genes: ACSL1
- Long-Chain-Fatty-Acid Coenzyme A Ligase (HMR_2964): linoelaidic acid + CoA + ATP => diphosphate + AMP + H(+) + (9Z,12Z)-octadecadienoyl-CoA [endoplasmic reticulum]. Genes: SLC27A2 or ACSL1 or ACSBG1 or ACSBG2 or ACSL3 or ACSL4 or ACSL5 or ACSL6
- Fatty-acid--CoA ligase (FACOAL1822): linoelaidic acid + CoA + ATP => diphosphate + AMP + H(+) + (9Z,12Z)-octadecadienoyl-CoA [cytoplasm]. Genes: ACSL1
- Long-Chain-Fatty-Acid Coenzyme A Ligase (HMR_2982): CoA + ATP + (6Z,9Z,12Z,15Z)-octadecatetraenoate => (6Z,9Z,12Z,15Z)-octadecatetraenoyl-CoA + diphosphate + AMP [endoplasmic reticulum]. Genes: SLC27A2 or ACSL1 or ACSBG1 or ACSBG2 or ACSL3 or ACSL4 or ACSL5 or ACSL6
- Fatty-acid--CoA ligase (FACOAL184): CoA + ATP + (6Z,9Z,12Z,15Z)-octadecatetraenoate => (6Z,9Z,12Z,15Z)-octadecatetraenoyl-CoA + diphosphate + AMP [cytoplasm]. Genes: ACSL1
- Long-Chain-Fatty-Acid Coenzyme A Ligase (HMR_2994): CoA + ATP + (8Z,11Z,14Z)-eicosatrienoate => (8Z,11Z,14Z)-eicosatrienoyl-CoA + diphosphate + AMP [endoplasmic reticulum]. Genes: SLC27A2 or ACSL1 or ACSBG1 or ACSBG2 or ACSL3 or ACSL4 or ACSL5 or ACSL6
- Fatty-acid--CoA ligase (FACOAL203): CoA + ATP + (8Z,11Z,14Z)-eicosatrienoate => (8Z,11Z,14Z)-eicosatrienoyl-CoA + diphosphate + AMP [cytoplasm]. Genes: ACSL1
- Long-Chain-Fatty-Acid Coenzyme A Ligase (HMR_2983): CoA + ATP + all-cis-8,11,14,17-icosatetraenoic acid => diphosphate + (8Z,11Z,14Z,17Z)-eicosatetraenoyl-CoA + AMP + H(+) [endoplasmic reticulum]. Genes: SLC27A2 or ACSL1 or ACSBG1 or ACSBG2 or ACSL3 or ACSL4 or ACSL5 or ACSL6
- Fatty-acid--CoA ligase (FACOAL2042): CoA + ATP + all-cis-8,11,14,17-icosatetraenoic acid => diphosphate + (8Z,11Z,14Z,17Z)-eicosatetraenoyl-CoA + AMP + H(+) [cytoplasm]. Genes: ACSL1
- Long-Chain-Fatty-Acid Coenzyme A Ligase (HMR_2998): (7Z,10Z,13Z,16Z)-docosatetraenoate + CoA + ATP => (7Z,10Z,13Z,16Z)-docosatetraenoyl-CoA + diphosphate + AMP [endoplasmic reticulum]. Genes: SLC27A2 or ACSL1 or ACSBG1 or ACSBG2 or ACSL3 or ACSL4 or ACSL5 or ACSL6
